A0A9K3Y7Q5
Organism: Rattus norvegicus (translated from human by orthology)
Evidence: text mining, prediction, high-throughput screens or automatic expansion of pathway diagrams; not curated as such by hand
Identifier: A0A9K3Y7Q5

Text-mined or predicted regulation:
1. Insr acts on A0A9K3Y7Q5 [NetworKIN; PMID 17570479]
2. Prkacb acts on A0A9K3Y7Q5 [NetworKIN; PMID 17570479]
3. Transcription factors without a cited paper, each regulates transcription of A0A9K3Y7Q5: Egr1, Ets1, Hnf4a, Zfp263 [PAZAR, DoRothEA confidence D]; Fos [JASPAR, PAZAR, DoRothEA confidence C]; Fosl1, Jun, Sin3a [ENCODE-proximal]; Srebf1 [ENCODE-proximal, ReMap, DoRothEA confidence D]